# Glyoxylate and dicarboxylate metabolism - Streptomyces bingchenggensis
KEGG pathway sbh00630
Organism: Streptomyces bingchenggensis (Prokaryotes > Bacteria > Actinomycetota > Streptomyces)
The steps and any description are KEGG's general ones. This genome's genes are matched to them by orthology.
Class: Metabolism > Carbohydrate metabolism

Propanoyl-CoA metabolism, propanoyl-CoA => succinyl-CoA (module M00741, complete in this genome):
Step 1: Propanoyl-CoA => (S)-Methylmalonyl-CoA. ATP + Propanoyl-CoA + HCO3- <=> ADP + Orthophosphate + (S)-Methylmalonyl-CoA (R01859, EC 6.4.1.3). Catalysed by acetyl-CoA/propionyl-CoA/long-chain acyl-CoA carboxylase, biotin carboxylase, biotin carboxyl carrier protein: SBI_04611, SBI_06761; propionyl-CoA/long-chain acyl-CoA carboxylase carboxyl transferase subunit: SBI_04601; acyl-CoA carboxylase epsilon subunit: SBI_04602.
Step 2: (S)-Methylmalonyl-CoA => (R)-Methylmalonyl-CoA. (R)-Methylmalonyl-CoA <=> (S)-Methylmalonyl-CoA (R02765, EC 5.1.99.1). Catalysed by methylmalonyl-CoA/ethylmalonyl-CoA epimerase: SBI_03754.
Step 3: (R)-Methylmalonyl-CoA <=> Succinyl-CoA (R00833, EC 5.4.99.2). Catalysed by methylmalonyl-CoA mutase: SBI_01774, SBI_01775; methylmalonyl-CoA mutase, N-terminal domain: SBI_04700.

Glyoxylate cycle (module M00012, partly present):
Step 1: Acetyl-CoA + Oxaloacetate <=> Citrate. Citrate + CoA <=> Acetyl-CoA + H2O + Oxaloacetate (R00351, EC 2.3.3.1). Catalysed by citrate synthase: SBI_04868, gltA (SBI_07003).
Step 2: Citrate <=> cis-Aconitate. Citrate <=> cis-Aconitate + H2O (R01325, EC 4.2.1.3). Catalysed by aconitate hydratase: SBI_03189.
Step 3: cis-Aconitate <=> Isocitrate. Isocitrate <=> cis-Aconitate + H2O (R01900, EC 4.2.1.3). Catalysed by aconitate hydratase: SBI_03189.
Step 4: Isocitrate => Glyoxylate. Reaction R00479. No gene is listed for this step.
Step 5: Acetyl-CoA + Glyoxylate <=> (S)-Malate. (S)-Malate + CoA <=> Acetyl-CoA + H2O + Glyoxylate (R00472, EC 2.3.3.9). Catalysed by malate synthase: SBI_02941.
Step 6: (S)-Malate <=> Oxaloacetate. (S)-Malate + NAD+ <=> Oxaloacetate + NADH + H+ (R00342, EC 1.1.1.37). Catalysed by malate dehydrogenase: SBI_04749.

Further reactions:
* Acetyl-CoA => Acetoacetyl-CoA. 2 Acetyl-CoA <=> CoA + Acetoacetyl-CoA (R00238, EC 2.3.1.16, 2.3.1.9). Catalysed by acetyl-CoA C-acetyltransferase: SBI_01085, SBI_01735, SBI_02643, SBI_03753, SBI_04550, SBI_07561, SBI_09838.
* Crotonoyl-CoA => (2S)-Ethylmalonyl-CoA. (2S)-Ethylmalonyl-CoA + NADP+ <=> Crotonoyl-CoA + CO2 + NADPH + H+ (R09291, EC 1.3.1.85). Catalysed by crotonyl-CoA carboxylase/reductase: SBI_01373.
* (2S)-Ethylmalonyl-CoA <=> (2R)-Ethylmalonyl-CoA (R09979, EC 5.1.99.1). Catalysed by methylmalonyl-CoA/ethylmalonyl-CoA epimerase: SBI_03754.
* (2R)-Ethylmalonyl-CoA <=> (2S)-Methylsuccinyl-CoA (R09292, EC 5.4.99.63). Catalysed by ethylmalonyl-CoA mutase: SBI_02837.
* 2-Phosphoglycolate => Glycolate. 2-Phosphoglycolate + H2O <=> Glycolate + Orthophosphate (R01334, EC 3.1.3.18). Catalysed by phosphoglycolate phosphatase: SBI_00348, SBI_04919, SBI_05081, SBI_05456.
* Glycolate + Oxygen <=> Glyoxylate + Hydrogen peroxide (R00475, EC 1.1.3.15). Catalysed by glycolate dehydrogenase FAD-linked subunit: SBI_06655.
* Hydrogen peroxide => Oxygen. 2 Hydrogen peroxide <=> Oxygen + 2 H2O (R00009, EC 1.11.1.6). Catalysed by catalase: SBI_02780.
* Glycine => L-Serine. 5,10-Methylenetetrahydrofolate + Glycine + H2O <=> Tetrahydrofolate + L-Serine (R00945, EC 2.1.2.1). Catalysed by glycine hydroxymethyltransferase: SBI_01554, glyA (SBI_03616), SBI_03786, glyA (SBI_04724).
* Hydroxypyruvate => D-Glycerate. D-Glycerate + NAD+ <=> Hydroxypyruvate + NADH + H+ (R01388, EC 1.1.1.26). Catalysed by glyoxylate reductase: SBI_05194.
* Glycine => Ammonia. Glycine + Tetrahydrofolate + NAD+ <=> 5,10-Methylenetetrahydrofolate + Ammonia + CO2 + NADH + H+ (R01221, EC 1.4.1.27). Catalysed by glycine cleavage system P protein (glycine dehydrogenase): SBI_08743; dihydrolipoyl dehydrogenase: lpdA2 (SBI_07790), lpdA3 (SBI_09038), lpdA1 (SBI_03053); glycine cleavage system T protein (aminomethyltransferase): gcvT (SBI_03614); glycine cleavage system H protein: gcvH (SBI_03615).
* L-Glutamate => L-threo-3-Methylaspartate. L-threo-3-Methylaspartate <=> L-Glutamate (R00262, EC 5.4.99.1). Catalysed by methylaspartate mutase sigma subunit: SBI_00836; methylaspartate mutase epsilon subunit: SBI_00835.
* Glyoxylate => 2-Hydroxy-3-oxopropanoate. 2 Glyoxylate <=> 2-Hydroxy-3-oxopropanoate + CO2 (R00013, EC 4.1.1.47). Catalysed by tartronate-semialdehyde synthase: SBI_00742.
* Oxalate => Formate. Oxalate <=> Formate + CO2 (R00522, EC 4.1.1.2). Catalysed by oxalate decarboxylase: SBI_08434.
* Formate <=> CO2. Formate + NAD+ <=> H+ + CO2 + NADH (R00519, EC 1.17.1.9). Catalysed by formate dehydrogenase subunit gamma: SBI_08393.
* Formyl-CoA => Oxalyl-CoA + Formate. Formyl-CoA + Oxalate <=> Formate + Oxalyl-CoA (R07290, EC 2.8.3.16). Catalysed by formyl-CoA transferase: SBI_02715.
* 2-Oxoglutarate + Glyoxylate => 2-Hydroxy-3-oxoadipate. 2-Hydroxy-3-oxoadipate + CO2 <=> 2-Oxoglutarate + Glyoxylate (R00474, EC 2.2.1.5). Catalysed by multifunctional 2-oxoglutarate metabolism enzyme: kgd (SBI_03883).
* Glycolate => Glyoxylate. Glycolate + Acceptor <=> Glyoxylate + Reduced acceptor (R00476, EC 1.1.99.14). Catalysed by glycolate dehydrogenase FAD-linked subunit: SBI_06655.
* Glycolate <=> Glyoxylate. Glycolate + NAD+ <=> Glyoxylate + NADH + H+ (R00717, EC 1.1.1.26). Catalysed by glyoxylate reductase: SBI_05194.
* L-Glutamate => L-Glutamine. ATP + L-Glutamate + Ammonia <=> ADP + Orthophosphate + L-Glutamine (R00253, EC 6.3.1.2). Catalysed by glutamine synthetase: glnA1 (SBI_01419), glnA3 (SBI_02556), glnA2 (SBI_02102), glnA4 (SBI_07706), glnA5 (SBI_07773).
* Hydroxypyruvate <=> 2-Hydroxy-3-oxopropanoate (R01394, EC 5.3.1.22). Catalysed by hydroxypyruvate isomerase: SBI_09208, SBI_00740.
* D-Glycerate <=> 2-Hydroxy-3-oxopropanoate. D-Glycerate + NAD+ <=> 2-Hydroxy-3-oxopropanoate + NADH + H+ (R01745, EC 1.1.1.60). Catalysed by 2-hydroxy-3-oxopropionate reductase: SBI_00741.
* D-Glycerate <=> 2-Hydroxy-3-oxopropanoate. D-Glycerate + NADP+ <=> 2-Hydroxy-3-oxopropanoate + NADPH + H+ (R01747, EC 1.1.1.60). Catalysed by 2-hydroxy-3-oxopropionate reductase: SBI_00741.
* D-Glycerate => 2-Phospho-D-glycerate. D-Glycerate + ATP <=> 2-Phospho-D-glycerate + ADP (R08572, EC 2.7.1.165). Catalysed by glycerate 2-kinase: SBI_01819, SBI_02842.
* Acetate => Acetyl-CoA. ATP + Acetate + CoA <=> AMP + Diphosphate + Acetyl-CoA (R00235, EC 6.2.1.1). Catalysed by acetyl-CoA synthetase: SBI_00994, SBI_02959, SBI_05828.
* 4-Hydroxy-2-oxoglutarate <=> Pyruvate + Glyoxylate (R00470, EC 4.1.3.42). Catalysed by 2-dehydro-3-deoxyphosphogluconate aldolase / (4S)-4-hydroxy-2-oxoglutarate aldolase: SBI_00451, SBI_01320, SBI_02925, kdgA (SBI_07625).
* N-Formylderivatives => Formate. 10-Formyltetrahydrofolate + H2O <=> Formate + Tetrahydrofolate (R00944, EC 3.5.1.10). Catalysed by formyltetrahydrofolate deformylase: purU (SBI_04837).
* N-Formylderivatives => Formate. L-Formylkynurenine + H2O <=> Formate + L-Kynurenine (R01959, EC 3.5.1.9). Catalysed by arylformamidase: SBI_00211; arylformamidase: SBI_01423.
* meso-Tartaric acid <=> 2-Hydroxy-3-oxosuccinate. meso-Tartaric acid + NAD+ <=> 2-Hydroxy-3-oxosuccinate + NADH + H+ (R02545, EC 1.1.1.93). Catalysed by tartrate dehydrogenase/decarboxylase / D-malate dehydrogenase: SBI_00605, SBI_00637, SBI_09186.
* (R,R)-Tartaric acid <=> 2-Hydroxy-3-oxosuccinate. (R,R)-Tartaric acid + NAD+ <=> 2-Hydroxy-3-oxosuccinate + NADH + H+ (R06180, EC 1.1.1.93). Catalysed by tartrate dehydrogenase/decarboxylase / D-malate dehydrogenase: SBI_00605, SBI_00637, SBI_09186.

Compounds on the reference map, across all species:
Oxygen; CO2; Ammonia; Pyruvate; Acetyl-CoA; L-Glutamate; 2-Oxoglutarate; Hydrogen peroxide; Acetate; Oxaloacetate; Glycine; Succinate; Glyoxylate; Formate; L-Glutamine; L-Serine; Succinyl-CoA; Propanoyl-CoA; Glycerone phosphate; Butanoyl-CoA; (S)-Malate; Citrate; Glycolate; Hydroxypyruvate; 3-Phospho-D-glycerate; Oxalate; D-Glycerate; Glycolaldehyde; Isocitrate; Oxalyl-CoA; Acetoacetyl-CoA; cis-Aconitate; meso-Tartaric acid; 2-Phospho-D-glycerate; (S)-Methylmalonyl-CoA; Formyl-CoA; Crotonoyl-CoA; Pentanoyl-CoA; (R,R)-Tartaric acid; Dihydroxyfumarate; 2-Phosphoglycolate; 4-Hydroxy-2-oxoglutarate; 2-Hydroxy-3-oxopropanoate; D-Ribulose 1,5-bisphosphate; (R)-Methylmalonyl-CoA; Ethylene glycol; Mesaconate; 3-Ethylmalate; 3-Oxalomalate; 3-Propylmalate; Formyl phosphate; 2-Hydroxy-3-oxoadipate; 2-Hydroxy-3-oxosuccinate; trans-2,3-Epoxysuccinate; (R)-3-Hydroxybutanoyl-CoA; L-threo-3-Methylaspartate; L-Malyl-CoA; L-erythro-3-Methylmalyl-CoA; 2-Methylfumaryl-CoA; N-Formylderivatives; (2S)-Ethylmalonyl-CoA; (2S)-Methylsuccinyl-CoA; (2R)-Ethylmalonyl-CoA; D-Ribulose 1-phosphate

Modules complete in this genome:
* Propanoyl-CoA metabolism, propanoyl-CoA => succinyl-CoA (M00741)
* Glycine cleavage system (M00621)

Related pathways:
* Glycolysis / Gluconeogenesis; Citrate cycle (TCA cycle); Pentose phosphate pathway; Ascorbate and aldarate metabolism; Fatty acid degradation; Purine metabolism; Alanine, aspartate and glutamate metabolism; Glycine, serine and threonine metabolism; Pyruvate metabolism; Carbon fixation by Calvin cycle; Vitamin B6 metabolism; Nitrogen metabolism
